L-tryptophan biosynthesis in Ruegeria conchae

Class: Amino-acid biosynthesis. Proteins placed by automatic annotation (unreviewed entries).

Sub-pathway: L-tryptophan from chorismate
Step 1 of 5: anthranilate synthase (EC 4.1.3.27). Genes: trpE (CLV75_0696, A0A497ZYM1)
  chorismate + L-glutamine = anthranilate + pyruvate + L-glutamate + H(+) [RHEA:21732]
Step 2 of 5: anthranilate phosphoribosyltransferase (EC 2.4.2.18). Genes: trpD (CLV75_0699, A0A497ZMR6)
  N-(5-phospho-beta-D-ribosyl)anthranilate + diphosphate = 5-phospho-alpha-D-ribose 1-diphosphate + anthranilate [RHEA:11768]
Step 3 of 5: phosphoribosylanthranilate isomerase (EC 5.3.1.24). Genes: trpF (CLV75_4083, A0A497YSN3)
  N-(5-phospho-beta-D-ribosyl)anthranilate = 1-(2-carboxyphenylamino)-1-deoxy-D-ribulose 5-phosphate [RHEA:21540]
Step 4 of 5: indole-3-glycerol-phosphate synthase (EC 4.1.1.48). Genes: trpC (CLV75_0700, A0A497ZMT6)
  1-(2-carboxyphenylamino)-1-deoxy-D-ribulose 5-phosphate + H(+) = (1S,2R)-1-C-(indol-3-yl)glycerol 3-phosphate + CO2 + H2O [RHEA:23476]
Step 5 of 5: tryptophan synthase (EC 4.2.1.20). Genes: trpA (CLV75_4092, A0A497YSH6), trpB (CLV75_4085, A0A497YUC7)
  (1S,2R)-1-C-(indol-3-yl)glycerol 3-phosphate + L-serine = D-glyceraldehyde 3-phosphate + L-tryptophan + H2O [RHEA:10532]
